Toluene degradation - Acinetobacter vivianii
KEGG pathway aviv00623
Organism: Acinetobacter vivianii (Prokaryotes > Bacteria > other Gammaproteobacteria > Acinetobacter)
Derived from the reference map by orthology, which does not show that the pathway is active here.
Class: Metabolism > Xenobiotics biodegradation and metabolism

Reactions
Benzaldehyde => Benzoate. Benzaldehyde + NAD+ + H2O <=> Benzoate + NADH + H+ (R01419, EC 1.2.1.28). Catalysed by benzaldehyde dehydrogenase (NAD): LF296_07300.
3-Hydroxybenzaldehyde => 3-Hydroxybenzoate. 3-Hydroxybenzaldehyde + NAD+ + H2O <=> 3-Hydroxybenzoate + NADH + H+ (R07667, EC 1.2.1.28). Catalysed by benzaldehyde dehydrogenase (NAD): LF296_07300.
4-Hydroxybenzaldehyde => 4-Hydroxybenzoate. 4-Hydroxybenzaldehyde + NAD+ + H2O <=> 4-Hydroxybenzoate + NADH + H+ (R01293, EC 1.2.1.28). Catalysed by benzaldehyde dehydrogenase (NAD): LF296_07300.
4-Methylcatechol => 3-Methyl-cis,cis-hexadienedioate. 4-Methylcatechol + Oxygen <=> 3-Methyl-cis,cis-hexadienedioate (R05299, EC 1.13.11.1). Catalysed by catechol 1,2-dioxygenase: catA (LF296_05230).
3-Methyl-cis,cis-hexadienedioate => 4-Methylmuconolactone. 4-Methylmuconolactone <=> 3-Methyl-cis,cis-hexadienedioate (R05300, EC 5.5.1.1). Catalysed by muconate cycloisomerase: LF296_05240.
3-Methyl-cis,cis-hexadienedioate <=> 3-Methylmuconolactone (R09229, EC 5.5.1.1). Catalysed by muconate cycloisomerase: LF296_05240.
3-Chloro-2-methyldienelactone => 3-Chloro-2-methylmaleylacetate. 3-Chloro-2-methyldienelactone + H2O <=> 3-Chloro-2-methylmaleylacetate (R09220, EC 3.1.1.45). Catalysed by carboxymethylenebutenolidase: LF296_06730.
2-Chloro-5-methyl-cis-dienelactone => 2-Chloro-5-methylmaleylacetate. 2-Chloro-5-methyl-cis-dienelactone + H2O <=> 2-Chloro-5-methylmaleylacetate (R09222, EC 3.1.1.45). Catalysed by carboxymethylenebutenolidase: LF296_06730.
